DNA replication in Drosophila willistoni

Class: Genetic information processing. Proteins placed by automatic annotation (unreviewed entries).

Member: ribonucleoside-diphosphate reductase (EC 1.17.4.1). Genes: Dwil\GK23355 (Dwil_GK23355, B4NP63)
  a 2'-deoxyribonucleoside 5'-diphosphate + [thioredoxin]-disulfide + H2O = a ribonucleoside 5'-diphosphate + [thioredoxin]-dithiol [RHEA:23252]
